# Protein modification > phosphorylation > TKL protein kinase superfamily > LRR-VIII protein kinase families > protein kinase (LRR-VIII-1)

Organism: Hordeum vulgare
Source: MapMan bin assignment (PLAZA 5.0)

Genes assigned to this bin (11):
- Horvu_MOREX_1H01G444000
- Horvu_MOREX_2H01G616600
- Horvu_MOREX_3H01G492700
- Horvu_MOREX_3H01G490000
- Horvu_MOREX_7H01G143900
- Horvu_MOREX_3H01G492900
- Horvu_MOREX_3H01G725600
- Horvu_MOREX_3H01G490100
- Horvu_MOREX_1H01G441400
- Horvu_MOREX_4H01G273900
- Horvu_MOREX_3H01G105200

Identifier: 18.4.1.8.1
Parent bin: Protein modification > phosphorylation > TKL protein kinase superfamily > LRR-VIII protein kinase families
